L-valine biosynthesis in candidate division MSBL1 archaeon SCGC-AAA259J03

Class: Amino-acid biosynthesis. Proteins placed by automatic annotation (unreviewed entries).

Sub-pathway: L-valine from pyruvate
Step 1 of 4: acetolactate synthase (EC 2.2.1.6). Genes: AKJ39_00495 (A0A656YXD3), AKJ39_00500 (A0A656YY71)
  2 pyruvate + H(+) = (2S)-2-acetolactate + CO2 [RHEA:25249]
Step 2 of 4: ketol-acid reductoisomerase (NADP(+)) (EC 1.1.1.86); ketol-acid reductoisomerase [NAD(P)(+)] (EC 1.1.1.383); ketol-acid reductoisomerase (NAD(+)) (EC 1.1.1.382). Genes: ilvC (AKJ39_00490, A0A656YXA9)
  (2R)-2,3-dihydroxy-3-methylbutanoate + NADP(+) = (2S)-2-acetolactate + NADPH + H(+) [RHEA:22068]
  (2R,3R)-2,3-dihydroxy-3-methylpentanoate + NADP(+) = (S)-2-ethyl-2-hydroxy-3-oxobutanoate + NADPH + H(+) [RHEA:13493]
  (2R)-2,3-dihydroxy-3-methylbutanoate + NAD(+) = (2S)-2-acetolactate + NADH + H(+) [RHEA:30627]
Step 3 of 4: dihydroxy-acid dehydratase (EC 4.2.1.9). Genes: ilvD (AKJ39_00485, A0A656YX93)
  (2R,3R)-2,3-dihydroxy-3-methylpentanoate = (S)-3-methyl-2-oxopentanoate + H2O [RHEA:27694]
  (2R)-2,3-dihydroxy-3-methylbutanoate = 3-methyl-2-oxobutanoate + H2O [RHEA:24809]
